A KEGG organism pathway
Organism: Pseudogemmobacter blasticus (Prokaryotes > Bacteria > Alphaproteobacteria > Pseudogemmobacter)
Genes are placed on KEGG's reference pathway by orthology. The organism may not use every step.

## Reaction sequence 1 (genes listed for only part of it)
(1) UDP-N-acetyl-alpha-D-glucosamine => UDP-3-O-(3-hydroxytetradecanoyl)-N-acetylglucosamine. (3R)-3-Hydroxytetradecanoyl-[acyl-carrier protein] + UDP-N-acetyl-alpha-D-glucosamine <=> Acyl-carrier protein + UDP-3-O-(3-hydroxytetradecanoyl)-N-acetylglucosamine (R04567, EC 2.3.1.129). Catalysed by UDP-N-acetylglucosamine acyltransferase: B6K69_03100.
(2) UDP-3-O-(3-hydroxytetradecanoyl)-N-acetylglucosamine => UDP-3-O-(3-hydroxytetradecanoyl)-D-glucosamine. UDP-3-O-(3-hydroxytetradecanoyl)-N-acetylglucosamine + H2O <=> UDP-3-O-(3-hydroxytetradecanoyl)-D-glucosamine + Acetate (R04587, EC 3.5.1.108). Catalysed by UDP-3-O-[3-hydroxymyristoyl] N-acetylglucosamine deacetylase: B6K69_03960.
(3) UDP-3-O-(3-hydroxytetradecanoyl)-D-glucosamine => UDP-2,3-bis(3-hydroxytetradecanoyl)glucosamine. UDP-3-O-(3-hydroxytetradecanoyl)-D-glucosamine + (3R)-3-Hydroxytetradecanoyl-[acyl-carrier protein] <=> UDP-2,3-bis(3-hydroxytetradecanoyl)glucosamine + Acyl-carrier protein (R04550, EC 2.3.1.191). Catalysed by UDP-3-O-[3-hydroxymyristoyl] glucosamine N-acyltransferase: B6K69_01360.
(4) UDP-2,3-bis(3-hydroxytetradecanoyl)glucosamine => Lipid X. UDP-2,3-bis(3-hydroxytetradecanoyl)glucosamine + H2O <=> UMP + Lipid X (R04549, EC 3.6.1.54). Catalysed by UDP-2,3-diacylglucosamine hydrolase: B6K69_03095.
(5) UDP-2,3-bis(3-hydroxytetradecanoyl)glucosamine + Lipid X => Lipid A disaccharide. UDP-2,3-bis(3-hydroxytetradecanoyl)glucosamine + Lipid X <=> UDP + Lipid A disaccharide (R04606, EC 2.4.1.182). Catalysed by lipid-A-disaccharide synthase: B6K69_03090.
(6) Lipid A disaccharide => 2,3,2'3'-Tetrakis(3-hydroxytetradecanoyl)-D-glucosaminyl-1,6-beta-D-glucosamine 1,4'-bisphosphate. ATP + Lipid A disaccharide <=> ADP + 2,3,2'3'-Tetrakis(3-hydroxytetradecanoyl)-D-glucosaminyl-1,6-beta-D-glucosamine 1,4'-bisphosphate (R04657, EC 2.7.1.130). Catalysed by tetraacyldisaccharide 4'-kinase: B6K69_11915.
(7) 2,3,2'3'-Tetrakis(3-hydroxytetradecanoyl)-D-glucosaminyl-1,6-beta-D-glucosamine 1,4'-bisphosphate => 3-Deoxy-D-manno-octulosonyl-lipid IV(A). 2,3,2'3'-Tetrakis(3-hydroxytetradecanoyl)-D-glucosaminyl-1,6-beta-D-glucosamine 1,4'-bisphosphate + CMP-3-deoxy-D-manno-octulosonate <=> 3-Deoxy-D-manno-octulosonyl-lipid IV(A) + CMP (R04658, EC 2.4.99.12). Catalysed by 3-deoxy-D-manno-octulosonic-acid transferase: B6K69_05240, B6K69_05245, B6K69_11920.
(8) 3-Deoxy-D-manno-octulosonyl-lipid IV(A) => KDO2-lipid IVA. 3-Deoxy-D-manno-octulosonyl-lipid IV(A) + CMP-3-deoxy-D-manno-octulosonate <=> KDO2-lipid IVA + CMP (R05074, EC 2.4.99.13). Catalysed by 3-deoxy-D-manno-octulosonic-acid transferase: B6K69_05240, B6K69_05245, B6K69_11920.
(9) KDO2-lipid IVA => Lauroyl-KDO2-lipid IV(A). Dodecanoyl-[acyl-carrier protein] + KDO2-lipid IVA <=> Lauroyl-KDO2-lipid IV(A) + Acyl-carrier protein (R05146, EC 2.3.1.241). Catalysed by Kdo2-lipid IVA lauroyltransferase/acyltransferase: B6K69_00950.
(10) Lauroyl-KDO2-lipid IV(A) => KDO2-lipid A. Reaction R05075. No gene is listed for this step.

## Further reactions
- 1-Dephospho-KDO2-lipid A => 1-PEtN-KDO2-lipid A. Phosphatidylethanolamine + 1-Dephospho-KDO2-lipid A <=> Diacylglycerol + 1-PEtN-KDO2-lipid A (R12202, EC 2.7.8.43). Catalysed by lipid A ethanolaminephosphotransferase: B6K69_06920.
- KDO2-lipid A => KDO2-lipid A 1-(2-aminoethyl diphosphate). Phosphatidylethanolamine + KDO2-lipid A <=> Diacylglycerol + KDO2-lipid A 1-(2-aminoethyl diphosphate) (R11555, EC 2.7.8.43). Catalysed by lipid A ethanolaminephosphotransferase: B6K69_06920.
- KDO2-lipid A 1-(2-aminoethyl diphosphate) => KDO2-lipid A 1,4'-bis(2-aminoethyl diphosphate). Phosphatidylethanolamine + KDO2-lipid A 1-(2-aminoethyl diphosphate) <=> Diacylglycerol + KDO2-lipid A 1,4'-bis(2-aminoethyl diphosphate) (R11557, EC 2.7.8.43). Catalysed by lipid A ethanolaminephosphotransferase: B6K69_06920.
- Octadecanoyl-[acyl-carrier protein] + H. pylori KDO2-lipid IVA <=> Stearoyl-KDO2-lipid IVA + Acyl-carrier protein (R12193, EC 2.3.1.-). Catalysed by Kdo2-lipid IVA lauroyltransferase/acyltransferase: B6K69_00950.
- 3-Deoxy-D-manno-octulosonyl-lipid IV(A) + CMP-3-deoxy-D-manno-octulosonate <=> Di[3-deoxy-D-manno-octulosonyl]-lipid IV(A) + CMP (R06285, EC 2.4.99.13). Catalysed by 3-deoxy-D-manno-octulosonic-acid transferase: B6K69_05240, B6K69_05245, B6K69_11920.

This pathway is Lipopolysaccharide biosynthesis - Pseudogemmobacter blasticus.
KEGG pathway rbl00540
Class: Metabolism > Glycan biosynthesis and metabolism
